Organism: Carnobacterium maltaromaticum LMA28, genome GCF_000317975.2 (Bacilli); 6 of 8 orthologous groups of one pathway present.

- PlsC, 1-acyl-sn-glycerol-3-phosphate acyltransferase (COG0204; EC 2.3.1.51): BN424_RS09130 (WP_010053059.1, 205 aa)
  a 1-acyl-sn-glycero-3-phosphate + an acyl-CoA = a 1,2-diacyl-sn-glycero-3-phosphate + CoA
- CdsA, CDP-diglyceride synthetase (COG0575; EC 2.7.7.41): BN424_RS09050 (WP_010053078.1, 261 aa)
  a 1,2-diacyl-sn-glycero-3-phosphate + CTP + H(+) = a CDP-1,2-diacyl-sn-glycerol + diphosphate
- Cls, Phosphatidylserine/phosphatidylglycerophosphate/cardiolipin synthase (COG1502; EC 2.7.8.8): BN424_RS06700 (WP_010049554.1, 482 aa), BN424_RS10690 (WP_015076842.1, 506 aa)
  a CDP-1,2-diacyl-sn-glycerol + L-serine = a 1,2-diacyl-sn-glycero-3-phospho-L-serine + CMP + H(+)
- PgsA, Phosphatidylglycerophosphate synthase (COG0558; EC 2.7.8.5): BN424_RS09865 (WP_010054237.1, 192 aa)
  a CDP-1,2-diacyl-sn-glycerol + sn-glycerol 3-phosphate = a 1,2-diacyl-sn-glycero-3-phospho-(1'-sn-glycero-3'-phosphate) + CMP + H(+)
- PgpA, Phosphatidylglycerophosphatase A (COG1267; EC 3.1.3.27): BN424_RS04725 (WP_010051182.1, 168 aa)
  a 1,2-diacyl-sn-glycero-3-phospho-(1'-sn-glycero-3'-phosphate) + H2O = a 1,2-diacyl-sn-glycero-3-phospho-(1'-sn-glycerol) + phosphate
- PgpB, Membrane-associated phospholipid phosphatase (COG0671; EC 3.1.3.27): BN424_RS04920 (WP_010050217.1, 222 aa), BN424_RS06680 (WP_015076189.1, 275 aa)
  a 1,2-diacyl-sn-glycero-3-phospho-(1'-sn-glycero-3'-phosphate) + H2O = a 1,2-diacyl-sn-glycero-3-phospho-(1'-sn-glycerol) + phosphate
Not found in this genome: PlsB (COG2937), Psd (COG0688)

Pathway or system: Phospholipid biosynthesis.
